A KEGG organism pathway
Organism: Aeromicrobium duanguangcaii (Prokaryotes > Bacteria > Actinomycetota > Aeromicrobium)
The steps and any description are KEGG's general ones. This genome's genes are matched to them by orthology.
Only part of this genome's gene assignments is listed here.

Reactions:
dTDP-glucose => dTDP-4-oxo-6-deoxy-D-glucose. dTDP-glucose <=> dTDP-4-oxo-6-deoxy-D-glucose + H2O (R06513, EC 4.2.1.46). Catalysed by dTDP-glucose 4,6-dehydratase: NP095_09240, rfbB (NP095_13400).

This pathway is Biosynthesis of vancomycin group antibiotics - Aeromicrobium duanguangcaii.
KEGG pathway adb01055
Class: Metabolism > Metabolism of terpenoids and polyketides
